Urate degradation in Donghicola eburneus

Class: Purine metabolism. Proteins placed by automatic annotation (unreviewed entries).

Other members. Genes: KARMA_3266 (A0A1M4N2G2)
